Tricarboxylic acid cycle in Pseudokineococcus marinus

Class: Carbohydrate metabolism. Proteins placed by automatic annotation (unreviewed entries).

Sub-pathway: isocitrate from oxaloacetate
Step 1 of 2: citrate synthase (unknown stereospecificity) (EC 2.3.3.16); citrate (Si)-synthase (EC 2.3.3.1). Genes: HLB09_12470 (A0A849C2L1)
  oxaloacetate + acetyl-CoA + H2O = citrate + CoA + H(+) [RHEA:16845]
Step 2 of 2: aconitate hydratase (EC 4.2.1.3). Genes: HLB09_13085 (A0A849BR66)
  citrate = D-threo-isocitrate [RHEA:10336]

Sub-pathway: succinyl-CoA from 2-oxoglutarate (dehydrogenase route)
Step 1 of 1: dihydrolipoyllysine-residue succinyltransferase (EC 2.3.1.61); oxoglutarate dehydrogenase (succinyl-transferring) (EC 1.2.4.2). Genes: HLB09_12170 (A0A849BTR2)
  N(6)-[(R)-dihydrolipoyl]-L-lysyl-[protein] + succinyl-CoA = N(6)-[(R)-S(8)-succinyldihydrolipoyl]-L-lysyl-[protein] + CoA [RHEA:15213]
  N(6)-[(R)-lipoyl]-L-lysyl-[protein] + 2-oxoglutarate + H(+) = N(6)-[(R)-S(8)-succinyldihydrolipoyl]-L-lysyl-[protein] + CO2 [RHEA:12188]

Sub-pathway: succinate from succinyl-CoA (ligase route)
Step 1 of 1: succinate--CoA ligase (ADP-forming) (EC 6.2.1.5); succinate--CoA ligase (GDP-forming) (EC 6.2.1.4). Genes: sucD (HLB09_10190, A0A849BQ03), sucC (HLB09_10185, A0A849BRJ3)
  succinate + ATP + CoA = succinyl-CoA + ADP + phosphate [RHEA:17661]
  GTP + succinate + CoA = succinyl-CoA + GDP + phosphate [RHEA:22120]

Sub-pathway: fumarate from succinate (eukaryal route)
Step 1 of 1: succinate dehydrogenase (EC 1.3.5.1). Genes: HLB09_07270 (A0A849BQV4)
  a quinone + succinate = fumarate + a quinol [RHEA:40523]

Sub-pathway: (S)-malate from fumarate
Step 1 of 1: fumarate hydratase (EC 4.2.1.2). Genes: fumC (HLB09_09455, A0A849BS60)
  (S)-malate = fumarate + H2O [RHEA:12460]

Not placed at a step:
Other members. Genes: sdhD (HLB09_11635, A0A849BKK6)
